A KEGG organism pathway
Organism: Leucobacter viscericola (Prokaryotes > Bacteria > Actinomycetota > Leucobacter)
Derived from the reference map by orthology, which does not show that the pathway is active here.

## Reaction sequence 1 (genes listed for only part of it)
1) Triacylglycerol => 1,2-Diacyl-sn-glycerol. Triacylglycerol + H2O <=> 1,2-Diacyl-sn-glycerol + Fatty acid (R02250, EC 3.1.1.3). Catalysed by triacylglycerol lipase: G7068_02340.
2) 1,2-Diacyl-sn-glycerol => 1-Acylglycerol. 1,2-Diacyl-sn-glycerol + H2O <=> 1-Acylglycerol + Fatty acid (R02687, EC 3.1.1.3). Catalysed by triacylglycerol lipase: G7068_02340.
3) 1-Acylglycerol => Glycerol. Reaction R01351. No gene is listed for this step.

## Further reactions
1-Acyl-sn-glycerol 3-phosphate => Phosphatidate. Phosphatidate + CoA <=> 1-Acyl-sn-glycerol 3-phosphate + Acyl-CoA (R02241, EC 2.3.1.51). Catalysed by 1-acyl-sn-glycerol-3-phosphate acyltransferase: G7068_15350.
sn-Glycerol 3-phosphate => Glycerol. sn-Glycerol 3-phosphate + H2O <=> Glycerol + Orthophosphate (R00841, EC 3.1.3.21). Catalysed by glycerol-1-phosphatase: G7068_13410.
Glycerol => sn-Glycerol 3-phosphate. ATP + Glycerol <=> ADP + sn-Glycerol 3-phosphate (R00847, EC 2.7.1.30). Catalysed by glycerol kinase: glpK (G7068_02605).
1,2-Diacyl-sn-glycerol => Phosphatidate. ATP + 1,2-Diacyl-sn-glycerol <=> ADP + Phosphatidate (R02240, EC 2.7.1.107). Catalysed by diacylglycerol kinase (ATP): G7068_11555, G7068_13245.
1,2-Diacyl-sn-glycerol => 1,2-Diacyl-3-alpha-D-glucosyl-sn-glycerol. UDP-glucose + 1,2-Diacyl-sn-glycerol <=> UDP + 1,2-Diacyl-3-alpha-D-glucosyl-sn-glycerol (R10850, EC 2.4.1.337). Catalysed by 1,2-diacylglycerol 3-alpha-glucosyltransferase: G7068_11135.
D-Glyceraldehyde <=> D-Glycerate. D-Glyceraldehyde + NAD+ + H2O <=> D-Glycerate + NADH + H+ (R01752, EC 1.2.1.3). Catalysed by aldehyde dehydrogenase (NAD+): G7068_13040.
D-Glycerate => 2-Phospho-D-glycerate. D-Glycerate + ATP <=> 2-Phospho-D-glycerate + ADP (R08572, EC 2.7.1.165). Catalysed by glycerate 2-kinase: G7068_08745.

Name of this pathway: Glycerolipid metabolism - Leucobacter viscericola
KEGG pathway lvi00561
Class: Metabolism > Lipid metabolism
